Psychrobacter_glaciei_A27_bc71__testmultiplegenomes_RAST_fbamodel_SEED_model (TheMEMOLab/SalmonMicrobialGenomeAtlas_SMGA): Transport
Organism: Psychrobacter glaciei
114 reactions and 140 genes.
The model file names no subsystems; reactions are grouped by the subsystem or pathway that their identifiers have in BiGG, VMH, KEGG or MetaCyc, so a group may be only a fragment of its pathway.

1. hydrogenase (ubiquinone-8: 2 protons) (periplasm) (rxn08734_c0), EC 1.18.99.1
   2 H+ [cytosol_0] + H2 [cytosol_0] + Ubiquinone-8 [cytosol_0] → 2 H+ [extracellular_0] + Ubiquinol-8 [cytosol_0]
   Genes: Psychrobacter_glaciei_A27_bc71__testmultiplegenomes.RAST.CDS.2361

2. NAD(P) transhydrogenase (periplasm) (rxn09295_c0), EC 1.6.1.1
   NADH [cytosol_0] + NADP [cytosol_0] + 2 H+ [extracellular_0] → NAD [cytosol_0] + NADPH [cytosol_0] + 2 H+ [cytosol_0]
   Genes: Psychrobacter_glaciei_A27_bc71__testmultiplegenomes.RAST.CDS.921 or (Psychrobacter_glaciei_A27_bc71__testmultiplegenomes.RAST.CDS.923 or Psychrobacter_glaciei_A27_bc71__testmultiplegenomes.RAST.CDS.922) or Psychrobacter_glaciei_A27_bc71__testmultiplegenomes.RAST.CDS.920 or Psychrobacter_glaciei_A27_bc71__testmultiplegenomes.RAST.CDS.2086

3. Ammonia transport via diffusion (rxn05466_c0)
   NH3 [extracellular_0] ⇌ NH3 [cytosol_0]
   Genes: Psychrobacter_glaciei_A27_bc71__testmultiplegenomes.RAST.CDS.3011

4. phosphate transporting ATPase (rxn05145_c0), EC 3.6.3.27, 3.A.1.7.-, 7.3.2.1
   H2O [cytosol_0] + ATP [cytosol_0] + Phosphate [extracellular_0] → ADP [cytosol_0] + 2 Phosphate [cytosol_0] + H+ [cytosol_0]
   Genes: Psychrobacter_glaciei_A27_bc71__testmultiplegenomes.RAST.CDS.283 or Psychrobacter_glaciei_A27_bc71__testmultiplegenomes.RAST.CDS.284 or Psychrobacter_glaciei_A27_bc71__testmultiplegenomes.RAST.CDS.286 or Psychrobacter_glaciei_A27_bc71__testmultiplegenomes.RAST.CDS.285

5. NADH dehydrogenase (ubiquinone-8 & 3.5 protons) (rxn10122_c0), EC 1.6.5.3
   NADH [cytosol_0] + 4.5 H+ [cytosol_0] + Ubiquinone-8 [cytosol_0] → NAD [cytosol_0] + 3.5 H+ [extracellular_0] + Ubiquinol-8 [cytosol_0]
   Genes: Psychrobacter_glaciei_A27_bc71__testmultiplegenomes.RAST.CDS.962 and Psychrobacter_glaciei_A27_bc71__testmultiplegenomes.RAST.CDS.963 and Psychrobacter_glaciei_A27_bc71__testmultiplegenomes.RAST.CDS.968 and Psychrobacter_glaciei_A27_bc71__testmultiplegenomes.RAST.CDS.969 and Psychrobacter_glaciei_A27_bc71__testmultiplegenomes.RAST.CDS.973 and Psychrobacter_glaciei_A27_bc71__testmultiplegenomes.RAST.CDS.966 and Psychrobacter_glaciei_A27_bc71__testmultiplegenomes.RAST.CDS.972 and Psychrobacter_glaciei_A27_bc71__testmultiplegenomes.RAST.CDS.961 and (Psychrobacter_glaciei_A27_bc71__testmultiplegenomes.RAST.CDS.964 or Psychrobacter_glaciei_A27_bc71__testmultiplegenomes.RAST.CDS.965) and Psychrobacter_glaciei_A27_bc71__testmultiplegenomes.RAST.CDS.970 and Psychrobacter_glaciei_A27_bc71__testmultiplegenomes.RAST.CDS.962 and Psychrobacter_glaciei_A27_bc71__testmultiplegenomes.RAST.CDS.967 and Psychrobacter_glaciei_A27_bc71__testmultiplegenomes.RAST.CDS.960 and Psychrobacter_glaciei_A27_bc71__testmultiplegenomes.RAST.CDS.971

6. Inorganic phosphate transporter (rxn05312_c0), EC 2.A.20.-.-
   Phosphate [cytosol_0] + H+ [cytosol_0] → Phosphate [extracellular_0] + H+ [extracellular_0]
   Genes: Psychrobacter_glaciei_A27_bc71__testmultiplegenomes.RAST.CDS.1137

7. Nitrate reductase (Menaquinol-8) (periplasm) (rxn09003_c0)
   2 H+ [cytosol_0] + Nitrate [cytosol_0] + Menaquinol 8 [cytosol_0] → H2O [cytosol_0] + 2 H+ [extracellular_0] + Nitrite [cytosol_0] + Menaquinone 8 [cytosol_0]
   Genes: (Psychrobacter_glaciei_A27_bc71__testmultiplegenomes.RAST.CDS.1631 or Psychrobacter_glaciei_A27_bc71__testmultiplegenomes.RAST.CDS.1630) or (Psychrobacter_glaciei_A27_bc71__testmultiplegenomes.RAST.CDS.1629 or Psychrobacter_glaciei_A27_bc71__testmultiplegenomes.RAST.CDS.1626)

8. Nitrate reductase (Ubiquinol-8) (periplasm) (rxn09001_c0), EC 1.7.99.4
   2 H+ [cytosol_0] + Nitrate [cytosol_0] + Ubiquinol-8 [cytosol_0] → H2O [cytosol_0] + 2 H+ [extracellular_0] + Nitrite [cytosol_0] + Ubiquinone-8 [cytosol_0]
   Genes: Psychrobacter_glaciei_A27_bc71__testmultiplegenomes.RAST.CDS.1631 or Psychrobacter_glaciei_A27_bc71__testmultiplegenomes.RAST.CDS.1630

9. sulfate transport in via proton symport (rxn05651_c0), EC 2.A.53.-.-
   Sulfate [extracellular_0] + H+ [extracellular_0] ⇌ Sulfate [cytosol_0] + H+ [cytosol_0]
   Genes: Psychrobacter_glaciei_A27_bc71__testmultiplegenomes.RAST.CDS.3008 or Psychrobacter_glaciei_A27_bc71__testmultiplegenomes.RAST.CDS.2697

10. O2 transport via diffusion (rxn05468_c0)
   O2 [extracellular_0] → O2 [cytosol_0]
   Genes: unknown gene

11. CO2 transporter via diffusion (rxn05467_c0)
   CO2 [extracellular_0] ⇌ CO2 [cytosol_0]
   Genes: unknown gene

12. Methane Transport (rxn10471_c0)
   Methane [extracellular_0] ⇌ Methane [cytosol_0]
   Genes: unknown gene

13. Proton sodium antiport (rxn05209_c0)
   2 H+ [cytosol_0] + Na+ [extracellular_0] ⇌ 2 H+ [extracellular_0] + Na+ [cytosol_0]
   Genes: Psychrobacter_glaciei_A27_bc71__testmultiplegenomes.RAST.CDS.1252 or Psychrobacter_glaciei_A27_bc71__testmultiplegenomes.RAST.CDS.1778 or Psychrobacter_glaciei_A27_bc71__testmultiplegenomes.RAST.CDS.282 or ((Psychrobacter_glaciei_A27_bc71__testmultiplegenomes.RAST.CDS.2158 or Psychrobacter_glaciei_A27_bc71__testmultiplegenomes.RAST.CDS.2126) and Psychrobacter_glaciei_A27_bc71__testmultiplegenomes.RAST.CDS.1997) or Psychrobacter_glaciei_A27_bc71__testmultiplegenomes.RAST.CDS.1997 or (Psychrobacter_glaciei_A27_bc71__testmultiplegenomes.RAST.CDS.37 or Psychrobacter_glaciei_A27_bc71__testmultiplegenomes.RAST.CDS.38) or Psychrobacter_glaciei_A27_bc71__testmultiplegenomes.RAST.CDS.2752 or Psychrobacter_glaciei_A27_bc71__testmultiplegenomes.RAST.CDS.2740 or Psychrobacter_glaciei_A27_bc71__testmultiplegenomes.RAST.CDS.2742 or Psychrobacter_glaciei_A27_bc71__testmultiplegenomes.RAST.CDS.2739 or Psychrobacter_glaciei_A27_bc71__testmultiplegenomes.RAST.CDS.2741 or Psychrobacter_glaciei_A27_bc71__testmultiplegenomes.RAST.CDS.12 or Psychrobacter_glaciei_A27_bc71__testmultiplegenomes.RAST.CDS.370

14. hydrogen transport via diffusion (extracellular to periplasm) (rxn08691_c0)
   H2 [cytosol_0] ⇌ H2 [extracellular_0]
   Genes: unknown gene

15. H2Ot5 (rxn05319_c0)
   H2O [extracellular_0] ⇌ H2O [cytosol_0]
   Genes: unknown gene

16. D glucose transport via PEP Pyr PTS (rxn05226_c0)
   Phosphoenolpyruvate [cytosol_0] + D-Glucose [extracellular_0] → Pyruvate [cytosol_0] + D-glucose-6-phosphate [cytosol_0]
   Genes: unknown gene

17. L-methionine R-oxide transport via ABC system (rxn05614_c0)
   H2O [cytosol_0] + ATP [cytosol_0] + L-methionine R-oxide [extracellular_0] → ADP [cytosol_0] + Phosphate [cytosol_0] + H+ [cytosol_0] + L-methionine R-oxide [cytosol_0]
   Genes: Psychrobacter_glaciei_A27_bc71__testmultiplegenomes.RAST.CDS.2736 and Psychrobacter_glaciei_A27_bc71__testmultiplegenomes.RAST.CDS.2735

18. Lead (Pb+2) ABC transporter (rxn10344_c0)
   H2O [cytosol_0] + ATP [cytosol_0] + Pb [cytosol_0] → ADP [cytosol_0] + Phosphate [cytosol_0] + H+ [cytosol_0] + Pb [extracellular_0]
   Genes: Psychrobacter_glaciei_A27_bc71__testmultiplegenomes.RAST.CDS.3055 or Psychrobacter_glaciei_A27_bc71__testmultiplegenomes.RAST.CDS.2460 or Psychrobacter_glaciei_A27_bc71__testmultiplegenomes.RAST.CDS.3018 or Psychrobacter_glaciei_A27_bc71__testmultiplegenomes.RAST.CDS.1767 or Psychrobacter_glaciei_A27_bc71__testmultiplegenomes.RAST.CDS.794 or Psychrobacter_glaciei_A27_bc71__testmultiplegenomes.RAST.CDS.3056

19. phosphate ABC transporter permease protein (rxn11268_c0)
   PPi [cytosol_0] + H+ [cytosol_0] → PPi [extracellular_0] + H+ [extracellular_0]
   Genes: Psychrobacter_glaciei_A27_bc71__testmultiplegenomes.RAST.CDS.1137

20. Transport of putrescine extracellular (rxn05687_c0)
   H+ [extracellular_0] + Putrescine [extracellular_0] → H+ [cytosol_0] + Putrescine [cytosol_0]
   Genes: Psychrobacter_glaciei_A27_bc71__testmultiplegenomes.RAST.CDS.1729

21. Cadmium translocating P type ATPase (rxn05516_c0), EC 3.6.3.3, 3.6.3.46, 3.A.3.-.-
   H2O [cytosol_0] + ATP [cytosol_0] + Cd2+ [cytosol_0] → ADP [cytosol_0] + Phosphate [cytosol_0] + H+ [cytosol_0] + Cd2+ [extracellular_0]
   Genes: Psychrobacter_glaciei_A27_bc71__testmultiplegenomes.RAST.CDS.794 or Psychrobacter_glaciei_A27_bc71__testmultiplegenomes.RAST.CDS.1767 or Psychrobacter_glaciei_A27_bc71__testmultiplegenomes.RAST.CDS.3018 or Psychrobacter_glaciei_A27_bc71__testmultiplegenomes.RAST.CDS.3056 or Psychrobacter_glaciei_A27_bc71__testmultiplegenomes.RAST.CDS.2460 or Psychrobacter_glaciei_A27_bc71__testmultiplegenomes.RAST.CDS.3055

22. Cob(1)alamin transport via ABC system (periplasm) (rxn08192_c0), EC 3.6.3.33
   H2O [cytosol_0] + ATP [cytosol_0] + Cbl [extracellular_0] → ADP [cytosol_0] + Phosphate [cytosol_0] + H+ [cytosol_0] + Cbl [cytosol_0]
   Genes: Psychrobacter_glaciei_A27_bc71__testmultiplegenomes.RAST.CDS.1773 and Psychrobacter_glaciei_A27_bc71__testmultiplegenomes.RAST.CDS.1903

23. Urea-ABC transport (rxn05157_c0)
   H2O [cytosol_0] + ATP [cytosol_0] + Urea [extracellular_0] → ADP [cytosol_0] + Phosphate [cytosol_0] + H+ [cytosol_0] + Urea [cytosol_0]
   Genes: Psychrobacter_glaciei_A27_bc71__testmultiplegenomes.RAST.CDS.1693 or Psychrobacter_glaciei_A27_bc71__testmultiplegenomes.RAST.CDS.1695 or Psychrobacter_glaciei_A27_bc71__testmultiplegenomes.RAST.CDS.1692 or Psychrobacter_glaciei_A27_bc71__testmultiplegenomes.RAST.CDS.1691 or Psychrobacter_glaciei_A27_bc71__testmultiplegenomes.RAST.CDS.1694

24. calcium transport in/out via proton antiporter (rxn05514_c0), EC 2.A.19.-.-
   Ca2+ [cytosol_0] + H+ [extracellular_0] ⇌ Ca2+ [extracellular_0] + H+ [cytosol_0]
   Genes: Psychrobacter_glaciei_A27_bc71__testmultiplegenomes.RAST.CDS.401

25. nonpolar amino acid transporting ATPase (rxn05161_c0), EC 3.6.3.22
   H2O [cytosol_0] + ATP [cytosol_0] + L-Leucine [extracellular_0] → ADP [cytosol_0] + Phosphate [cytosol_0] + H+ [cytosol_0] + L-Leucine [cytosol_0]
   Genes: Psychrobacter_glaciei_A27_bc71__testmultiplegenomes.RAST.CDS.444 or Psychrobacter_glaciei_A27_bc71__testmultiplegenomes.RAST.CDS.440 or Psychrobacter_glaciei_A27_bc71__testmultiplegenomes.RAST.CDS.441 or Psychrobacter_glaciei_A27_bc71__testmultiplegenomes.RAST.CDS.439 or Psychrobacter_glaciei_A27_bc71__testmultiplegenomes.RAST.CDS.442

26. Branched chain amino acid:H+ symporter (Leucine) (rxn05243_c0)
   H+ [extracellular_0] + L-Leucine [extracellular_0] ⇌ L-Leucine [cytosol_0] + H+ [cytosol_0]
   Genes: unknown gene

27. oligopeptide transporting ATPase (rxn05539_c0), EC 3.6.3.23, 3.A.1.5.-
   H2O [cytosol_0] + ATP [cytosol_0] + Cys-Gly [extracellular_0] → ADP [cytosol_0] + Phosphate [cytosol_0] + H+ [cytosol_0] + Cys-Gly [cytosol_0]
   Genes: Psychrobacter_glaciei_A27_bc71__testmultiplegenomes.RAST.CDS.2429 or Psychrobacter_glaciei_A27_bc71__testmultiplegenomes.RAST.CDS.2431 or Psychrobacter_glaciei_A27_bc71__testmultiplegenomes.RAST.CDS.2426 or (Psychrobacter_glaciei_A27_bc71__testmultiplegenomes.RAST.CDS.2428 or Psychrobacter_glaciei_A27_bc71__testmultiplegenomes.RAST.CDS.2427) or Psychrobacter_glaciei_A27_bc71__testmultiplegenomes.RAST.CDS.2430

28. transport of (r)-3-hydroxybutanoate [extraorganism-cytosol](passive) (rxn12405_c0)
   (R)-3-Hydroxybutanoate [extracellular_0] ⇌ (R)-3-Hydroxybutanoate [cytosol_0]
   Genes: Psychrobacter_glaciei_A27_bc71__testmultiplegenomes.RAST.CDS.2254 or Psychrobacter_glaciei_A27_bc71__testmultiplegenomes.RAST.CDS.1447

29. nickel transport via ABC system (rxn05174_c0), EC 3.6.3.24, 7.2.2.i
   H2O [cytosol_0] + ATP [cytosol_0] + Ni2+ [extracellular_0] → ADP [cytosol_0] + Phosphate [cytosol_0] + H+ [cytosol_0] + Ni2+ [cytosol_0]
   Genes: Psychrobacter_glaciei_A27_bc71__testmultiplegenomes.RAST.CDS.1882

30. NMN permease (periplasm) (rxn08995_c0)
   Nicotinamide ribonucleotide [extracellular_0] ⇌ Nicotinamide ribonucleotide [cytosol_0]
   Genes: Psychrobacter_glaciei_A27_bc71__testmultiplegenomes.RAST.CDS.1854 or Psychrobacter_glaciei_A27_bc71__testmultiplegenomes.RAST.CDS.2685

31. nonpolar amino acid transporting ATPase (rxn05219_c0), EC 3.6.3.22
   H2O [cytosol_0] + ATP [cytosol_0] + L-Methionine [extracellular_0] → ADP [cytosol_0] + Phosphate [cytosol_0] + L-Methionine [cytosol_0] + H+ [cytosol_0]
   Genes: (Psychrobacter_glaciei_A27_bc71__testmultiplegenomes.RAST.CDS.2736 and Psychrobacter_glaciei_A27_bc71__testmultiplegenomes.RAST.CDS.2735) or Psychrobacter_glaciei_A27_bc71__testmultiplegenomes.RAST.CDS.2734

32. L-methionine reversible transport via proton symport (rxn09672_c0)
   H+ [extracellular_0] + L-Methionine [extracellular_0] ⇌ L-Methionine [cytosol_0] + H+ [cytosol_0]
   Genes: unknown gene

33. cytochrome oxidase bo3 (ubiquinol-8: 2.5 protons) (rxn10113_c0)
   0.5 O2 [cytosol_0] + 2.5 H+ [cytosol_0] + Ubiquinol-8 [cytosol_0] → H2O [cytosol_0] + 2.5 H+ [extracellular_0] + Ubiquinone-8 [cytosol_0]
   Genes: (Psychrobacter_glaciei_A27_bc71__testmultiplegenomes.RAST.CDS.2240 and Psychrobacter_glaciei_A27_bc71__testmultiplegenomes.RAST.CDS.2239) or (Psychrobacter_glaciei_A27_bc71__testmultiplegenomes.RAST.CDS.2361 and Psychrobacter_glaciei_A27_bc71__testmultiplegenomes.RAST.CDS.2362) or Psychrobacter_glaciei_A27_bc71__testmultiplegenomes.RAST.CDS.302

34. zinc transport via ABC system (rxn05150_c0), EC 3.A.1.15.-, 7.2.2.s
   H2O [cytosol_0] + ATP [cytosol_0] + Zn2+ [extracellular_0] → ADP [cytosol_0] + Phosphate [cytosol_0] + Zn2+ [cytosol_0] + H+ [cytosol_0]
   Genes: Psychrobacter_glaciei_A27_bc71__testmultiplegenomes.RAST.CDS.2995 or Psychrobacter_glaciei_A27_bc71__testmultiplegenomes.RAST.CDS.2998 or Psychrobacter_glaciei_A27_bc71__testmultiplegenomes.RAST.CDS.2997

35. ATP phosphohydrolase polar amino acid importing (rxn05164_c0), EC 3.6.3.21
   H2O [cytosol_0] + ATP [cytosol_0] + L-Histidine [extracellular_0] → ADP [cytosol_0] + Phosphate [cytosol_0] + H+ [cytosol_0] + L-Histidine [cytosol_0]
   Genes: (Psychrobacter_glaciei_A27_bc71__testmultiplegenomes.RAST.CDS.596 or Psychrobacter_glaciei_A27_bc71__testmultiplegenomes.RAST.CDS.597) or (Psychrobacter_glaciei_A27_bc71__testmultiplegenomes.RAST.CDS.1976 or Psychrobacter_glaciei_A27_bc71__testmultiplegenomes.RAST.CDS.1975) or (Psychrobacter_glaciei_A27_bc71__testmultiplegenomes.RAST.CDS.1976 or Psychrobacter_glaciei_A27_bc71__testmultiplegenomes.RAST.CDS.1975) or Psychrobacter_glaciei_A27_bc71__testmultiplegenomes.RAST.CDS.1974

36. HISt2 (rxn05299_c0)
   H+ [extracellular_0] + L-Histidine [extracellular_0] ⇌ H+ [cytosol_0] + L-Histidine [cytosol_0]
   Genes: unknown gene

37. L-carnitine outward transport (H+ antiport) (rxn08262_c0)
   H+ [extracellular_0] + Carnitine [extracellular_0] ⇌ H+ [cytosol_0] + Carnitine [cytosol_0]
   Genes: Psychrobacter_glaciei_A27_bc71__testmultiplegenomes.RAST.CDS.1653 or Psychrobacter_glaciei_A27_bc71__testmultiplegenomes.RAST.CDS.1654

38. D methionine transport via ABC system (rxn05183_c0), EC 7.4.2.j
   H2O [cytosol_0] + ATP [cytosol_0] + D-Methionine [extracellular_0] → ADP [cytosol_0] + Phosphate [cytosol_0] + H+ [cytosol_0] + D-Methionine [cytosol_0]
   Genes: Psychrobacter_glaciei_A27_bc71__testmultiplegenomes.RAST.CDS.2735 and Psychrobacter_glaciei_A27_bc71__testmultiplegenomes.RAST.CDS.2736

39. Aspartate-H+ symport (rxn05217_c0)
   L-Aspartate [extracellular_0] + H+ [extracellular_0] ⇌ L-Aspartate [cytosol_0] + H+ [cytosol_0]
   Genes: Psychrobacter_glaciei_A27_bc71__testmultiplegenomes.RAST.CDS.2750

40. L-alanine transport in via proton symport (rxn05496_c0)
   L-Alanine [extracellular_0] + H+ [extracellular_0] ⇌ L-Alanine [cytosol_0] + H+ [cytosol_0]
   Genes: Psychrobacter_glaciei_A27_bc71__testmultiplegenomes.RAST.CDS.2895

41. Gly-Cys ABC transporters (rxn12848_c0), EC 3.A.1.5.-
   H2O [cytosol_0] + ATP [cytosol_0] + Gly-Cys [extracellular_0] → ADP [cytosol_0] + Phosphate [cytosol_0] + H+ [cytosol_0] + Gly-Cys [cytosol_0]
   Genes: Psychrobacter_glaciei_A27_bc71__testmultiplegenomes.RAST.CDS.188 or Psychrobacter_glaciei_A27_bc71__testmultiplegenomes.RAST.CDS.189

42. putrescine transport via ABC system (rxn05163_c0), EC 3.6.3.31
   H2O [cytosol_0] + ATP [cytosol_0] + Putrescine [extracellular_0] → ADP [cytosol_0] + Phosphate [cytosol_0] + H+ [cytosol_0] + Putrescine [cytosol_0]
   Genes: Psychrobacter_glaciei_A27_bc71__testmultiplegenomes.RAST.CDS.493 or Psychrobacter_glaciei_A27_bc71__testmultiplegenomes.RAST.CDS.490 or Psychrobacter_glaciei_A27_bc71__testmultiplegenomes.RAST.CDS.2795 or Psychrobacter_glaciei_A27_bc71__testmultiplegenomes.RAST.CDS.492 or Psychrobacter_glaciei_A27_bc71__testmultiplegenomes.RAST.CDS.491

43. ATP phosphohydrolase vitamin B12 importing (rxn05515_c0), EC 3.6.3.33
   H2O [cytosol_0] + ATP [cytosol_0] + Vitamin B12r [extracellular_0] → ADP [cytosol_0] + Phosphate [cytosol_0] + H+ [cytosol_0] + Vitamin B12r [cytosol_0]
   Genes: Psychrobacter_glaciei_A27_bc71__testmultiplegenomes.RAST.CDS.1773

44. Heme transport via ABC system (rxn05148_c0)
   H2O [cytosol_0] + ATP [cytosol_0] + Heme [extracellular_0] → ADP [cytosol_0] + Phosphate [cytosol_0] + Heme [cytosol_0] + H+ [cytosol_0]
   Genes: Psychrobacter_glaciei_A27_bc71__testmultiplegenomes.RAST.CDS.2741 or Psychrobacter_glaciei_A27_bc71__testmultiplegenomes.RAST.CDS.2740 or Psychrobacter_glaciei_A27_bc71__testmultiplegenomes.RAST.CDS.2742 or Psychrobacter_glaciei_A27_bc71__testmultiplegenomes.RAST.CDS.2739

45. D alanine transport via proton symport (rxn05494_c0), EC 2.A.3.1.-
   H+ [extracellular_0] + D-Alanine [extracellular_0] ⇌ H+ [cytosol_0] + D-Alanine [cytosol_0]
   Genes: Psychrobacter_glaciei_A27_bc71__testmultiplegenomes.RAST.CDS.2895

46. ATP phosphohydrolase polar amino acid importing (rxn05152_c0), EC 3.6.3.21
   H2O [cytosol_0] + ATP [cytosol_0] + L-Aspartate [extracellular_0] → ADP [cytosol_0] + Phosphate [cytosol_0] + L-Aspartate [cytosol_0] + H+ [cytosol_0]
   Genes: Psychrobacter_glaciei_A27_bc71__testmultiplegenomes.RAST.CDS.611 or Psychrobacter_glaciei_A27_bc71__testmultiplegenomes.RAST.CDS.609 or Psychrobacter_glaciei_A27_bc71__testmultiplegenomes.RAST.CDS.610 or Psychrobacter_glaciei_A27_bc71__testmultiplegenomes.RAST.CDS.608

47. K plus importing ATPase (rxn08762_c0), EC 3.6.3.10, 3.6.3.12, 7.2.2.d
   H2O [cytosol_0] + ATP [cytosol_0] + K+ [extracellular_0] → ADP [cytosol_0] + Phosphate [cytosol_0] + H+ [cytosol_0] + K+ [cytosol_0]
   Genes: Psychrobacter_glaciei_A27_bc71__testmultiplegenomes.RAST.CDS.1699 or Psychrobacter_glaciei_A27_bc71__testmultiplegenomes.RAST.CDS.1698 or Psychrobacter_glaciei_A27_bc71__testmultiplegenomes.RAST.CDS.1700

48. acetoacetate transport via proton symport (rxn05484_c0)
   H+ [extracellular_0] + Acetoacetate [extracellular_0] ⇌ H+ [cytosol_0] + Acetoacetate [cytosol_0]
   Genes: Psychrobacter_glaciei_A27_bc71__testmultiplegenomes.RAST.CDS.2145

49. Butyrate transport via proton symport reversible (rxn05683_c0)
   H+ [extracellular_0] + Butyrate [extracellular_0] ⇌ H+ [cytosol_0] + Butyrate [cytosol_0]
   Genes: Psychrobacter_glaciei_A27_bc71__testmultiplegenomes.RAST.CDS.2145

50. Alanine Sodium symporter (rxn05215_c0)
   L-Alanine [extracellular_0] + Na+ [extracellular_0] → L-Alanine [cytosol_0] + Na+ [cytosol_0]
   Genes: Psychrobacter_glaciei_A27_bc71__testmultiplegenomes.RAST.CDS.2895

51. sulfate transporting ATPase (rxn05153_c0), EC 3.6.3.25
   H2O [cytosol_0] + ATP [cytosol_0] + Sulfate [extracellular_0] → ADP [cytosol_0] + Phosphate [cytosol_0] + Sulfate [cytosol_0] + H+ [cytosol_0]
   Genes: Psychrobacter_glaciei_A27_bc71__testmultiplegenomes.RAST.CDS.1828 and Psychrobacter_glaciei_A27_bc71__testmultiplegenomes.RAST.CDS.1827 and (Psychrobacter_glaciei_A27_bc71__testmultiplegenomes.RAST.CDS.1830 or Psychrobacter_glaciei_A27_bc71__testmultiplegenomes.RAST.CDS.1829) and Psychrobacter_glaciei_A27_bc71__testmultiplegenomes.RAST.CDS.1826

52. ATP phosphohydrolase ferric ion transporting (rxn05195_c0), EC 3.6.3.30, 7.2.2.e
   H2O [cytosol_0] + ATP [cytosol_0] + fe3 [extracellular_0] → ADP [cytosol_0] + Phosphate [cytosol_0] + H+ [cytosol_0] + fe3 [cytosol_0]
   Genes: unknown gene

53. Glycine betaine transport via proton symport reversible (rxn05579_c0), EC 2.A.1.6.-
   H+ [extracellular_0] + BET [extracellular_0] ⇌ H+ [cytosol_0] + BET [cytosol_0]
   Genes: (Psychrobacter_glaciei_A27_bc71__testmultiplegenomes.RAST.CDS.1654 or Psychrobacter_glaciei_A27_bc71__testmultiplegenomes.RAST.CDS.1653) or Psychrobacter_glaciei_A27_bc71__testmultiplegenomes.RAST.CDS.1278

54. cobalt (Co+2) transport via diffusion (extracellular to periplasm) (rxn08241_c0)
   Co2+ [cytosol_0] ⇌ Co2+ [extracellular_0]
   Genes: Psychrobacter_glaciei_A27_bc71__testmultiplegenomes.RAST.CDS.1025

55. L-methionine S-oxide transport via ABC system (rxn05613_c0)
   H2O [cytosol_0] + ATP [cytosol_0] + L-Methionine S-oxide [extracellular_0] → ADP [cytosol_0] + Phosphate [cytosol_0] + H+ [cytosol_0] + L-Methionine S-oxide [cytosol_0]
   Genes: Psychrobacter_glaciei_A27_bc71__testmultiplegenomes.RAST.CDS.2736 and Psychrobacter_glaciei_A27_bc71__testmultiplegenomes.RAST.CDS.2735

56. Mercury (Hg+2) ABC transporter (periplasm) (rxn08715_c0)
   H2O [cytosol_0] + ATP [cytosol_0] + Hg2+ [cytosol_0] → ADP [cytosol_0] + Phosphate [cytosol_0] + H+ [cytosol_0] + Hg2+ [extracellular_0]
   Genes: Psychrobacter_glaciei_A27_bc71__testmultiplegenomes.RAST.CDS.2460 or Psychrobacter_glaciei_A27_bc71__testmultiplegenomes.RAST.CDS.3055 or Psychrobacter_glaciei_A27_bc71__testmultiplegenomes.RAST.CDS.3056 or Psychrobacter_glaciei_A27_bc71__testmultiplegenomes.RAST.CDS.1767 or Psychrobacter_glaciei_A27_bc71__testmultiplegenomes.RAST.CDS.794 or Psychrobacter_glaciei_A27_bc71__testmultiplegenomes.RAST.CDS.3018

57. cytochrome oxidase bd (menaquinol-8: 2 protons) (periplasm) (rxn08287_c0)
   0.5 O2 [cytosol_0] + 2 H+ [cytosol_0] + Menaquinol 8 [cytosol_0] → H2O [cytosol_0] + 2 H+ [extracellular_0] + Menaquinone 8 [cytosol_0]
   Genes: Psychrobacter_glaciei_A27_bc71__testmultiplegenomes.RAST.CDS.2362 or Psychrobacter_glaciei_A27_bc71__testmultiplegenomes.RAST.CDS.302 or Psychrobacter_glaciei_A27_bc71__testmultiplegenomes.RAST.CDS.2361 or Psychrobacter_glaciei_A27_bc71__testmultiplegenomes.RAST.CDS.2240 or Psychrobacter_glaciei_A27_bc71__testmultiplegenomes.RAST.CDS.2239

58. thiosulfate transport via ABC system (rxn05176_c0), EC 3.6.3.25, 7.3.2.d
   H2O [cytosol_0] + ATP [cytosol_0] + H2S2O3 [extracellular_0] → ADP [cytosol_0] + Phosphate [cytosol_0] + H+ [cytosol_0] + H2S2O3 [cytosol_0]
   Genes: Psychrobacter_glaciei_A27_bc71__testmultiplegenomes.RAST.CDS.1826 or (Psychrobacter_glaciei_A27_bc71__testmultiplegenomes.RAST.CDS.1829 or Psychrobacter_glaciei_A27_bc71__testmultiplegenomes.RAST.CDS.1830)

59. nonpolar amino acid transporting ATPase (rxn05179_c0), EC 3.6.3.22
   H2O [cytosol_0] + ATP [cytosol_0] + L-Isoleucine [extracellular_0] → ADP [cytosol_0] + Phosphate [cytosol_0] + H+ [cytosol_0] + L-Isoleucine [cytosol_0]
   Genes: Psychrobacter_glaciei_A27_bc71__testmultiplegenomes.RAST.CDS.439 or Psychrobacter_glaciei_A27_bc71__testmultiplegenomes.RAST.CDS.444 or Psychrobacter_glaciei_A27_bc71__testmultiplegenomes.RAST.CDS.442 or Psychrobacter_glaciei_A27_bc71__testmultiplegenomes.RAST.CDS.440

60. Branched chain amino acid:H+ symporter (Isoleucine) (rxn05244_c0)
   L-Isoleucine [extracellular_0] + H+ [extracellular_0] ⇌ H+ [cytosol_0] + L-Isoleucine [cytosol_0]
   Genes: unknown gene

61. Vitamin ABC transport (rxn05187_c0)
   H2O [cytosol_0] + ATP [cytosol_0] + Vitamin B12 [extracellular_0] → ADP [cytosol_0] + Phosphate [cytosol_0] + H+ [cytosol_0] + Vitamin B12 [cytosol_0]
   Genes: Psychrobacter_glaciei_A27_bc71__testmultiplegenomes.RAST.CDS.1773

62. choline transport via proton symport (periplasm) (rxn08213_c0)
   H+ [extracellular_0] + Choline [extracellular_0] ⇌ H+ [cytosol_0] + Choline [cytosol_0]
   Genes: (Psychrobacter_glaciei_A27_bc71__testmultiplegenomes.RAST.CDS.2413 or Psychrobacter_glaciei_A27_bc71__testmultiplegenomes.RAST.CDS.1991 or Psychrobacter_glaciei_A27_bc71__testmultiplegenomes.RAST.CDS.2097 or Psychrobacter_glaciei_A27_bc71__testmultiplegenomes.RAST.CDS.2098) or (Psychrobacter_glaciei_A27_bc71__testmultiplegenomes.RAST.CDS.1654 or Psychrobacter_glaciei_A27_bc71__testmultiplegenomes.RAST.CDS.1653)

63. Uracil permease (rxn05197_c0), EC 2.A.40.-.-
   H+ [extracellular_0] + Uracil [extracellular_0] ⇌ H+ [cytosol_0] + Uracil [cytosol_0]
   Genes: Psychrobacter_glaciei_A27_bc71__testmultiplegenomes.RAST.CDS.1557

64. nonpolar amino acid transporting ATPase (rxn05168_c0), EC 3.6.3.22
   H2O [cytosol_0] + ATP [cytosol_0] + L-Valine [extracellular_0] → ADP [cytosol_0] + Phosphate [cytosol_0] + H+ [cytosol_0] + L-Valine [cytosol_0]
   Genes: Psychrobacter_glaciei_A27_bc71__testmultiplegenomes.RAST.CDS.439 or Psychrobacter_glaciei_A27_bc71__testmultiplegenomes.RAST.CDS.444 or Psychrobacter_glaciei_A27_bc71__testmultiplegenomes.RAST.CDS.442 or Psychrobacter_glaciei_A27_bc71__testmultiplegenomes.RAST.CDS.440

65. L-valine transport in via proton symport (rxn05669_c0)
   H+ [extracellular_0] + L-Valine [extracellular_0] ⇌ L-Valine [cytosol_0] + H+ [cytosol_0]
   Genes: unknown gene

66. Methanol diffusion (rxn10570_c0)
   Methanol [extracellular_0] ⇌ Methanol [cytosol_0]
   Genes: unknown gene

67. Potassium uptake (rxn05206_c0), EC 1.A.1.-.-
   K+ [extracellular_0] ⇌ K+ [cytosol_0]
   Genes: Psychrobacter_glaciei_A27_bc71__testmultiplegenomes.RAST.CDS.84 or Psychrobacter_glaciei_A27_bc71__testmultiplegenomes.RAST.CDS.1419 or Psychrobacter_glaciei_A27_bc71__testmultiplegenomes.RAST.CDS.497 or Psychrobacter_glaciei_A27_bc71__testmultiplegenomes.RAST.CDS.1902

68. thymine transport in/out via proton symport (rxn05659_c0)
   H+ [extracellular_0] + Thymine [extracellular_0] ⇌ H+ [cytosol_0] + Thymine [cytosol_0]
   Genes: Psychrobacter_glaciei_A27_bc71__testmultiplegenomes.RAST.CDS.1557

69. L-cystine transport via ABC system (rxn10415_c0), EC 3.A.1.3.-
   H2O [cytosol_0] + ATP [cytosol_0] + L-Cystine [extracellular_0] ⇌ ADP [cytosol_0] + Phosphate [cytosol_0] + H+ [cytosol_0] + L-Cystine [cytosol_0]
   Genes: (Psychrobacter_glaciei_A27_bc71__testmultiplegenomes.RAST.CDS.2515 or Psychrobacter_glaciei_A27_bc71__testmultiplegenomes.RAST.CDS.2516) or Psychrobacter_glaciei_A27_bc71__testmultiplegenomes.RAST.CDS.2517 or Psychrobacter_glaciei_A27_bc71__testmultiplegenomes.RAST.CDS.2518

70. Adenosylcobalamin transport via ABC system (periplasm) (rxn08070_c0), EC 3.6.3.33
   H2O [cytosol_0] + ATP [cytosol_0] + Calomide [extracellular_0] → ADP [cytosol_0] + Phosphate [cytosol_0] + H+ [cytosol_0] + Calomide [cytosol_0]
   Genes: Psychrobacter_glaciei_A27_bc71__testmultiplegenomes.RAST.CDS.1773

71. D-alanyl-D-alanine (DalaDala) transport via ABC system (periplasm) (rxn08098_c0), EC 3.6.3.23
   H2O [cytosol_0] + ATP [cytosol_0] + Ala-Ala [extracellular_0] → ADP [cytosol_0] + Phosphate [cytosol_0] + H+ [cytosol_0] + Ala-Ala [cytosol_0]
   Genes: Psychrobacter_glaciei_A27_bc71__testmultiplegenomes.RAST.CDS.2429 or Psychrobacter_glaciei_A27_bc71__testmultiplegenomes.RAST.CDS.2431 or Psychrobacter_glaciei_A27_bc71__testmultiplegenomes.RAST.CDS.2426 or (Psychrobacter_glaciei_A27_bc71__testmultiplegenomes.RAST.CDS.2427 or Psychrobacter_glaciei_A27_bc71__testmultiplegenomes.RAST.CDS.2428) or Psychrobacter_glaciei_A27_bc71__testmultiplegenomes.RAST.CDS.2430

72. S adenosylmethionine permease SAM3 (rxn09696_c0)
   S-Adenosyl-L-methionine [extracellular_0] + H+ [extracellular_0] ⇌ H+ [cytosol_0] + S-Adenosyl-L-methionine [cytosol_0]
   Genes: unknown gene

73. L-cysteine reversible transport via proton symport (rxn09690_c0)
   L-Cysteine [extracellular_0] + H+ [extracellular_0] ⇌ H+ [cytosol_0] + L-Cysteine [cytosol_0]
   Genes: unknown gene

74. L-glutamine reversible transport via proton symport (rxn09678_c0)
   H+ [extracellular_0] + L-Glutamine [extracellular_0] ⇌ H+ [cytosol_0] + L-Glutamine [cytosol_0]
   Genes: unknown gene

75. Pyridoxal transport (rxn12666_c0)
   Pyridoxal [extracellular_0] ⇌ Pyridoxal [cytosol_0]
   Genes: unknown gene

76. folate transport via proton simport (rxn05255_c0)
   Folate [extracellular_0] + H+ [extracellular_0] ⇌ H+ [cytosol_0] + Folate [cytosol_0]
   Genes: unknown gene

77. L-asparagine transport in via proton symport (rxn05508_c0)
   L-Asparagine [extracellular_0] + H+ [extracellular_0] ⇌ H+ [cytosol_0] + L-Asparagine [cytosol_0]
   Genes: unknown gene

78. PHEt6 (rxn05306_c0), EC 2.A.3.1.-
   L-Phenylalanine [extracellular_0] + H+ [extracellular_0] ⇌ H+ [cytosol_0] + L-Phenylalanine [cytosol_0]
   Genes: unknown gene

79. riboflavin transport in via proton symport (rxn05645_c0)
   H+ [extracellular_0] + Riboflavin [extracellular_0] ⇌ H+ [cytosol_0] + Riboflavin [cytosol_0]
   Genes: unknown gene

80. Thiamine transporter (rxn09657_c0)
   H+ [extracellular_0] + Thiamin [extracellular_0] ⇌ H+ [cytosol_0] + Thiamin [cytosol_0]
   Genes: unknown gene

81. ARGt2 (rxn05303_c0)
   H+ [extracellular_0] + L-Arginine [extracellular_0] ⇌ H+ [cytosol_0] + L-Arginine [cytosol_0]
   Genes: unknown gene

82. arginine/ornithine antiporter (periplasm) (rxn08153_c0)
   L-Arginine [extracellular_0] + Ornithine [cytosol_0] ⇌ L-Arginine [cytosol_0] + Ornithine [extracellular_0]
   Genes: Psychrobacter_glaciei_A27_bc71__testmultiplegenomes.RAST.CDS.359 or Psychrobacter_glaciei_A27_bc71__testmultiplegenomes.RAST.CDS.1710

83. ornithine transport via ABC system (rxn05156_c0), EC 3.6.3.21
   H2O [cytosol_0] + ATP [cytosol_0] + Ornithine [extracellular_0] → ADP [cytosol_0] + Phosphate [cytosol_0] + Ornithine [cytosol_0] + H+ [cytosol_0]
   Genes: Psychrobacter_glaciei_A27_bc71__testmultiplegenomes.RAST.CDS.597 or Psychrobacter_glaciei_A27_bc71__testmultiplegenomes.RAST.CDS.596

84. Biotin uptake (rxn09693_c0)
   BIOT [extracellular_0] + H+ [extracellular_0] ⇌ H+ [cytosol_0] + BIOT [cytosol_0]
   Genes: unknown gene

85. THRt2 (rxn05300_c0)
   L-Threonine [extracellular_0] + H+ [extracellular_0] ⇌ L-Threonine [cytosol_0] + H+ [cytosol_0]
   Genes: unknown gene

86. Pantothenate reversible transport via proton symport (rxn05308_c0)
   PAN [extracellular_0] + H+ [extracellular_0] ⇌ H+ [cytosol_0] + PAN [cytosol_0]
   Genes: unknown gene

87. SERt2 (rxn05307_c0), EC 2.A.42.-.-
   L-Serine [extracellular_0] + H+ [extracellular_0] ⇌ H+ [cytosol_0] + L-Serine [cytosol_0]
   Genes: unknown gene

88. Nicotinate transport Plasma membrane (rxn05310_c0)
   Niacin [extracellular_0] ⇌ Niacin [cytosol_0]
   Genes: unknown gene

89. TYRt6 (rxn05301_c0), EC 2.A.3.1.-
   H+ [extracellular_0] + L-Tyrosine [extracellular_0] ⇌ L-Tyrosine [cytosol_0] + H+ [cytosol_0]
   Genes: unknown gene

90. L-tryptophan transport in via proton symport (rxn05663_c0), EC 2.A.3.1.-
   L-Tryptophan [extracellular_0] + H+ [extracellular_0] ⇌ H+ [cytosol_0] + L-Tryptophan [cytosol_0]
   Genes: unknown gene

91. manganese transport in via proton symport (rxn05618_c0), EC 2.A.55.-.-
   H+ [extracellular_0] + Mn2+ [extracellular_0] → Mn2+ [cytosol_0] + H+ [cytosol_0]
   Genes: unknown gene

92. Chlorideproton antiport (rxn08233_c0)
   H+ [cytosol_0] + 2 Cl- [extracellular_0] → H+ [extracellular_0] + 2 Cl- [cytosol_0]
   Genes: unknown gene

93. 1,2 diacylglycerol transport via flipping (periplasm to cytoplasm, n-C18:0) (rxn07917_c0)
   1,2-Diacyl-sn-glycerol dioctadecanoyl [extracellular_0] → 1,2-Diacyl-sn-glycerol dioctadecanoyl [cytosol_0]
   Genes: unknown gene

94. Tetradecanoate transport via proton symport (rxn10163_c0)
   Myristic acid [extracellular_0] + H+ [extracellular_0] → H+ [cytosol_0] + Myristic acid [cytosol_0]
   Genes: unknown gene

95. Copper transporting ATPase (rxn05528_c0), EC 3.6.3.-, 3.6.3.4, 3.A.3.-.-
   H2O [cytosol_0] + ATP [cytosol_0] + Cu2+ [cytosol_0] → ADP [cytosol_0] + Phosphate [cytosol_0] + Cu2+ [extracellular_0] + H+ [cytosol_0]
   Genes: Psychrobacter_glaciei_A27_bc71__testmultiplegenomes.RAST.CDS.3056 or Psychrobacter_glaciei_A27_bc71__testmultiplegenomes.RAST.CDS.1767 or Psychrobacter_glaciei_A27_bc71__testmultiplegenomes.RAST.CDS.794 or Psychrobacter_glaciei_A27_bc71__testmultiplegenomes.RAST.CDS.3018 or Psychrobacter_glaciei_A27_bc71__testmultiplegenomes.RAST.CDS.1182 or Psychrobacter_glaciei_A27_bc71__testmultiplegenomes.RAST.CDS.2460 or Psychrobacter_glaciei_A27_bc71__testmultiplegenomes.RAST.CDS.3055

96. Copper transport via ABC system (rxn10481_c0)
   H2O [cytosol_0] + ATP [cytosol_0] + Cu2+ [extracellular_0] → ADP [cytosol_0] + Phosphate [cytosol_0] + Cu2+ [cytosol_0] + H+ [cytosol_0]
   Genes: Psychrobacter_glaciei_A27_bc71__testmultiplegenomes.RAST.CDS.1767 or Psychrobacter_glaciei_A27_bc71__testmultiplegenomes.RAST.CDS.794 or Psychrobacter_glaciei_A27_bc71__testmultiplegenomes.RAST.CDS.3018 or Psychrobacter_glaciei_A27_bc71__testmultiplegenomes.RAST.CDS.3056 or Psychrobacter_glaciei_A27_bc71__testmultiplegenomes.RAST.CDS.2460 or Psychrobacter_glaciei_A27_bc71__testmultiplegenomes.RAST.CDS.3055 or Psychrobacter_glaciei_A27_bc71__testmultiplegenomes.RAST.CDS.1182

97. Nitrate reductase cytochrome-c type (2 protons translocated) (rxn14427_c0)
   3 H+ [extracellular_0] + Nitrate [cytosol_0] + Cytochrome-C-red [cytosol_0] → H2O [cytosol_0] + Nitrite [cytosol_0] + Cytochrome-C-ox [cytosol_0]
   Genes: Psychrobacter_glaciei_A27_bc71__testmultiplegenomes.RAST.CDS.1625 or (Psychrobacter_glaciei_A27_bc71__testmultiplegenomes.RAST.CDS.1631 or Psychrobacter_glaciei_A27_bc71__testmultiplegenomes.RAST.CDS.1630) or (Psychrobacter_glaciei_A27_bc71__testmultiplegenomes.RAST.CDS.1626 or Psychrobacter_glaciei_A27_bc71__testmultiplegenomes.RAST.CDS.1629)

98. cytochrome-c reductase (ubiquinol: 2 protons) (rxn14412_c0)
   Ubiquinol-8 [cytosol_0] + 2 Cytochrome-C-ox [cytosol_0] → 2 Cytochrome-C-red [cytosol_0] + 2 H+ [extracellular_0] + Ubiquinone-8 [cytosol_0]
   Genes: unknown gene

99. cytochrome-c oxidase (2 protons translocated) (rxn14416_c0)
   6 H+ [cytosol_0] + Cytochrome-C-red [cytosol_0] + 0.5 O2 [cytosol_0] → Cytochrome-C-ox [cytosol_0] + H2O [cytosol_0] + 4 H+ [extracellular_0]
   Genes: unknown gene

100. Na plus Proline L symporter (rxn05221_c0)
   L-Proline [extracellular_0] + Na+ [extracellular_0] ⇌ L-Proline [cytosol_0] + Na+ [cytosol_0]
   Genes: Psychrobacter_glaciei_A27_bc71__testmultiplegenomes.RAST.CDS.2229

101. L-proline transport via diffusion (extracellular to periplasm) (rxn09193_c0)
   L-Proline [cytosol_0] → L-Proline [extracellular_0]
   Genes: Psychrobacter_glaciei_A27_bc71__testmultiplegenomes.RAST.CDS.1278

102. nonpolar amino acid transporting ATPase (rxn05165_c0), EC 3.6.3.22
   H2O [cytosol_0] + ATP [cytosol_0] + L-Proline [extracellular_0] → ADP [cytosol_0] + Phosphate [cytosol_0] + H+ [cytosol_0] + L-Proline [cytosol_0]
   Genes: (Psychrobacter_glaciei_A27_bc71__testmultiplegenomes.RAST.CDS.1976 or Psychrobacter_glaciei_A27_bc71__testmultiplegenomes.RAST.CDS.1975) or (Psychrobacter_glaciei_A27_bc71__testmultiplegenomes.RAST.CDS.1975 or Psychrobacter_glaciei_A27_bc71__testmultiplegenomes.RAST.CDS.1976) or Psychrobacter_glaciei_A27_bc71__testmultiplegenomes.RAST.CDS.1974

103. L-proline transport in via proton symport (rxn05638_c0)
   H+ [cytosol_0] + L-Proline [cytosol_0] → H+ [extracellular_0] + L-Proline [extracellular_0]
   Genes: Psychrobacter_glaciei_A27_bc71__testmultiplegenomes.RAST.CDS.1278

104. Na plus glutamate symport (rxn05298_c0)
   L-Glutamate [extracellular_0] + Na+ [extracellular_0] ⇌ L-Glutamate [cytosol_0] + Na+ [cytosol_0]
   Genes: Psychrobacter_glaciei_A27_bc71__testmultiplegenomes.RAST.CDS.2750 or Psychrobacter_glaciei_A27_bc71__testmultiplegenomes.RAST.CDS.591

105. GLUt2 (rxn05297_c0)
   L-Glutamate [cytosol_0] + H+ [cytosol_0] → L-Glutamate [extracellular_0] + H+ [extracellular_0]
   Genes: Psychrobacter_glaciei_A27_bc71__testmultiplegenomes.RAST.CDS.2750

106. ATP phosphohydrolase polar amino acid importing (rxn05146_c0), EC 3.6.3.21
   H2O [cytosol_0] + ATP [cytosol_0] + L-Glutamate [extracellular_0] → ADP [cytosol_0] + Phosphate [cytosol_0] + L-Glutamate [cytosol_0] + H+ [cytosol_0]
   Genes: Psychrobacter_glaciei_A27_bc71__testmultiplegenomes.RAST.CDS.611 or Psychrobacter_glaciei_A27_bc71__testmultiplegenomes.RAST.CDS.609 or Psychrobacter_glaciei_A27_bc71__testmultiplegenomes.RAST.CDS.610 or Psychrobacter_glaciei_A27_bc71__testmultiplegenomes.RAST.CDS.608

107. spermidine transport via ABC system (rxn05175_c0), EC 3.6.3.31
   H2O [cytosol_0] + ATP [cytosol_0] + Spermidine [extracellular_0] → ADP [cytosol_0] + Phosphate [cytosol_0] + H+ [cytosol_0] + Spermidine [cytosol_0]
   Genes: Psychrobacter_glaciei_A27_bc71__testmultiplegenomes.RAST.CDS.493 or Psychrobacter_glaciei_A27_bc71__testmultiplegenomes.RAST.CDS.490 or Psychrobacter_glaciei_A27_bc71__testmultiplegenomes.RAST.CDS.2795 or Psychrobacter_glaciei_A27_bc71__testmultiplegenomes.RAST.CDS.492 or Psychrobacter_glaciei_A27_bc71__testmultiplegenomes.RAST.CDS.491

108. spermidine transport in via proton antiport (rxn05652_c0)
   H+ [extracellular_0] + Spermidine [cytosol_0] ⇌ Spermidine [extracellular_0] + H+ [cytosol_0]
   Genes: unknown gene

109. ATP phosphohydrolase polar amino acid importing (rxn05151_c0), EC 3.6.3.21
   H2O [cytosol_0] + ATP [cytosol_0] + L-Lysine [extracellular_0] → ADP [cytosol_0] + Phosphate [cytosol_0] + L-Lysine [cytosol_0] + H+ [cytosol_0]
   Genes: Psychrobacter_glaciei_A27_bc71__testmultiplegenomes.RAST.CDS.597 or Psychrobacter_glaciei_A27_bc71__testmultiplegenomes.RAST.CDS.596

110. L lysine transport out via proton antiport reversible (rxn05305_c0)
   L-Lysine [cytosol_0] + H+ [extracellular_0] ⇌ L-Lysine [extracellular_0] + H+ [cytosol_0]
   Genes: Psychrobacter_glaciei_A27_bc71__testmultiplegenomes.RAST.CDS.21

111. glycine transport in via sodium symport (periplasm) (rxn08661_c0)
   Glycine [extracellular_0] + Na+ [extracellular_0] ⇌ Glycine [cytosol_0] + Na+ [cytosol_0]
   Genes: Psychrobacter_glaciei_A27_bc71__testmultiplegenomes.RAST.CDS.590

112. glycine transport in/out via proton symport (rxn05582_c0), EC 2.A.3.1.-
   H+ [cytosol_0] + Glycine [cytosol_0] → Glycine [extracellular_0] + H+ [extracellular_0]
   Genes: unknown gene

113. Mg2 plus importing ATPase (rxn08924_c0), EC 3.6.3.2, 7.2.2.m
   H2O [cytosol_0] + ATP [cytosol_0] + Mg [extracellular_0] → ADP [cytosol_0] + Phosphate [cytosol_0] + H+ [cytosol_0] + Mg [cytosol_0]
   Genes: unknown gene

114. magnesium transport in/out via permease (no H+) (rxn05616_c0), EC 1.A.35.-.-
   Mg [cytosol_0] ⇌ Mg [extracellular_0]
   Genes: Psychrobacter_glaciei_A27_bc71__testmultiplegenomes.RAST.CDS.1025

Genes: Psychrobacter_glaciei_A27_bc71__testmultiplegenomes.RAST.CDS.2361, Psychrobacter_glaciei_A27_bc71__testmultiplegenomes.RAST.CDS.921, Psychrobacter_glaciei_A27_bc71__testmultiplegenomes.RAST.CDS.923, Psychrobacter_glaciei_A27_bc71__testmultiplegenomes.RAST.CDS.922, Psychrobacter_glaciei_A27_bc71__testmultiplegenomes.RAST.CDS.920, Psychrobacter_glaciei_A27_bc71__testmultiplegenomes.RAST.CDS.2086, Psychrobacter_glaciei_A27_bc71__testmultiplegenomes.RAST.CDS.3011, Psychrobacter_glaciei_A27_bc71__testmultiplegenomes.RAST.CDS.283, Psychrobacter_glaciei_A27_bc71__testmultiplegenomes.RAST.CDS.284, Psychrobacter_glaciei_A27_bc71__testmultiplegenomes.RAST.CDS.286, Psychrobacter_glaciei_A27_bc71__testmultiplegenomes.RAST.CDS.285, Psychrobacter_glaciei_A27_bc71__testmultiplegenomes.RAST.CDS.962, Psychrobacter_glaciei_A27_bc71__testmultiplegenomes.RAST.CDS.963, Psychrobacter_glaciei_A27_bc71__testmultiplegenomes.RAST.CDS.968, Psychrobacter_glaciei_A27_bc71__testmultiplegenomes.RAST.CDS.969, Psychrobacter_glaciei_A27_bc71__testmultiplegenomes.RAST.CDS.973, Psychrobacter_glaciei_A27_bc71__testmultiplegenomes.RAST.CDS.966, Psychrobacter_glaciei_A27_bc71__testmultiplegenomes.RAST.CDS.972, Psychrobacter_glaciei_A27_bc71__testmultiplegenomes.RAST.CDS.961, Psychrobacter_glaciei_A27_bc71__testmultiplegenomes.RAST.CDS.964, Psychrobacter_glaciei_A27_bc71__testmultiplegenomes.RAST.CDS.965, Psychrobacter_glaciei_A27_bc71__testmultiplegenomes.RAST.CDS.970, Psychrobacter_glaciei_A27_bc71__testmultiplegenomes.RAST.CDS.967, Psychrobacter_glaciei_A27_bc71__testmultiplegenomes.RAST.CDS.960, Psychrobacter_glaciei_A27_bc71__testmultiplegenomes.RAST.CDS.971, Psychrobacter_glaciei_A27_bc71__testmultiplegenomes.RAST.CDS.3056, Psychrobacter_glaciei_A27_bc71__testmultiplegenomes.RAST.CDS.1767, Psychrobacter_glaciei_A27_bc71__testmultiplegenomes.RAST.CDS.794, Psychrobacter_glaciei_A27_bc71__testmultiplegenomes.RAST.CDS.3018, Psychrobacter_glaciei_A27_bc71__testmultiplegenomes.RAST.CDS.1182, Psychrobacter_glaciei_A27_bc71__testmultiplegenomes.RAST.CDS.2460, Psychrobacter_glaciei_A27_bc71__testmultiplegenomes.RAST.CDS.3055, Psychrobacter_glaciei_A27_bc71__testmultiplegenomes.RAST.CDS.1137, Psychrobacter_glaciei_A27_bc71__testmultiplegenomes.RAST.CDS.1631, Psychrobacter_glaciei_A27_bc71__testmultiplegenomes.RAST.CDS.1630, Psychrobacter_glaciei_A27_bc71__testmultiplegenomes.RAST.CDS.1629, Psychrobacter_glaciei_A27_bc71__testmultiplegenomes.RAST.CDS.1626, Psychrobacter_glaciei_A27_bc71__testmultiplegenomes.RAST.CDS.3008, Psychrobacter_glaciei_A27_bc71__testmultiplegenomes.RAST.CDS.2697, Psychrobacter_glaciei_A27_bc71__testmultiplegenomes.RAST.CDS.1625, Psychrobacter_glaciei_A27_bc71__testmultiplegenomes.RAST.CDS.1252, Psychrobacter_glaciei_A27_bc71__testmultiplegenomes.RAST.CDS.1778, Psychrobacter_glaciei_A27_bc71__testmultiplegenomes.RAST.CDS.282, Psychrobacter_glaciei_A27_bc71__testmultiplegenomes.RAST.CDS.2158, Psychrobacter_glaciei_A27_bc71__testmultiplegenomes.RAST.CDS.2126, Psychrobacter_glaciei_A27_bc71__testmultiplegenomes.RAST.CDS.1997, Psychrobacter_glaciei_A27_bc71__testmultiplegenomes.RAST.CDS.37, Psychrobacter_glaciei_A27_bc71__testmultiplegenomes.RAST.CDS.38, Psychrobacter_glaciei_A27_bc71__testmultiplegenomes.RAST.CDS.2752, Psychrobacter_glaciei_A27_bc71__testmultiplegenomes.RAST.CDS.2740, Psychrobacter_glaciei_A27_bc71__testmultiplegenomes.RAST.CDS.2742, Psychrobacter_glaciei_A27_bc71__testmultiplegenomes.RAST.CDS.2739, Psychrobacter_glaciei_A27_bc71__testmultiplegenomes.RAST.CDS.2741, Psychrobacter_glaciei_A27_bc71__testmultiplegenomes.RAST.CDS.12, Psychrobacter_glaciei_A27_bc71__testmultiplegenomes.RAST.CDS.370, Psychrobacter_glaciei_A27_bc71__testmultiplegenomes.RAST.CDS.597, Psychrobacter_glaciei_A27_bc71__testmultiplegenomes.RAST.CDS.596, Psychrobacter_glaciei_A27_bc71__testmultiplegenomes.RAST.CDS.2736, Psychrobacter_glaciei_A27_bc71__testmultiplegenomes.RAST.CDS.2735, Psychrobacter_glaciei_A27_bc71__testmultiplegenomes.RAST.CDS.1729, Psychrobacter_glaciei_A27_bc71__testmultiplegenomes.RAST.CDS.2229, Psychrobacter_glaciei_A27_bc71__testmultiplegenomes.RAST.CDS.1773, Psychrobacter_glaciei_A27_bc71__testmultiplegenomes.RAST.CDS.1903, Psychrobacter_glaciei_A27_bc71__testmultiplegenomes.RAST.CDS.2750, Psychrobacter_glaciei_A27_bc71__testmultiplegenomes.RAST.CDS.591, Psychrobacter_glaciei_A27_bc71__testmultiplegenomes.RAST.CDS.1693, Psychrobacter_glaciei_A27_bc71__testmultiplegenomes.RAST.CDS.1695, Psychrobacter_glaciei_A27_bc71__testmultiplegenomes.RAST.CDS.1692, Psychrobacter_glaciei_A27_bc71__testmultiplegenomes.RAST.CDS.1691, Psychrobacter_glaciei_A27_bc71__testmultiplegenomes.RAST.CDS.1694, Psychrobacter_glaciei_A27_bc71__testmultiplegenomes.RAST.CDS.401, Psychrobacter_glaciei_A27_bc71__testmultiplegenomes.RAST.CDS.444, Psychrobacter_glaciei_A27_bc71__testmultiplegenomes.RAST.CDS.440, Psychrobacter_glaciei_A27_bc71__testmultiplegenomes.RAST.CDS.441, Psychrobacter_glaciei_A27_bc71__testmultiplegenomes.RAST.CDS.439, Psychrobacter_glaciei_A27_bc71__testmultiplegenomes.RAST.CDS.442, Psychrobacter_glaciei_A27_bc71__testmultiplegenomes.RAST.CDS.2429, Psychrobacter_glaciei_A27_bc71__testmultiplegenomes.RAST.CDS.2431, Psychrobacter_glaciei_A27_bc71__testmultiplegenomes.RAST.CDS.2426, Psychrobacter_glaciei_A27_bc71__testmultiplegenomes.RAST.CDS.2428, Psychrobacter_glaciei_A27_bc71__testmultiplegenomes.RAST.CDS.2427, Psychrobacter_glaciei_A27_bc71__testmultiplegenomes.RAST.CDS.2430, Psychrobacter_glaciei_A27_bc71__testmultiplegenomes.RAST.CDS.2254, Psychrobacter_glaciei_A27_bc71__testmultiplegenomes.RAST.CDS.1447, Psychrobacter_glaciei_A27_bc71__testmultiplegenomes.RAST.CDS.359, Psychrobacter_glaciei_A27_bc71__testmultiplegenomes.RAST.CDS.1710, Psychrobacter_glaciei_A27_bc71__testmultiplegenomes.RAST.CDS.1882, Psychrobacter_glaciei_A27_bc71__testmultiplegenomes.RAST.CDS.1854, Psychrobacter_glaciei_A27_bc71__testmultiplegenomes.RAST.CDS.2685, Psychrobacter_glaciei_A27_bc71__testmultiplegenomes.RAST.CDS.2734, Psychrobacter_glaciei_A27_bc71__testmultiplegenomes.RAST.CDS.2240, Psychrobacter_glaciei_A27_bc71__testmultiplegenomes.RAST.CDS.2239, Psychrobacter_glaciei_A27_bc71__testmultiplegenomes.RAST.CDS.2362, Psychrobacter_glaciei_A27_bc71__testmultiplegenomes.RAST.CDS.302, Psychrobacter_glaciei_A27_bc71__testmultiplegenomes.RAST.CDS.2995, Psychrobacter_glaciei_A27_bc71__testmultiplegenomes.RAST.CDS.2998, Psychrobacter_glaciei_A27_bc71__testmultiplegenomes.RAST.CDS.2997, Psychrobacter_glaciei_A27_bc71__testmultiplegenomes.RAST.CDS.1976, Psychrobacter_glaciei_A27_bc71__testmultiplegenomes.RAST.CDS.1975, Psychrobacter_glaciei_A27_bc71__testmultiplegenomes.RAST.CDS.1974, Psychrobacter_glaciei_A27_bc71__testmultiplegenomes.RAST.CDS.493, Psychrobacter_glaciei_A27_bc71__testmultiplegenomes.RAST.CDS.490, Psychrobacter_glaciei_A27_bc71__testmultiplegenomes.RAST.CDS.2795, Psychrobacter_glaciei_A27_bc71__testmultiplegenomes.RAST.CDS.492, Psychrobacter_glaciei_A27_bc71__testmultiplegenomes.RAST.CDS.491, Psychrobacter_glaciei_A27_bc71__testmultiplegenomes.RAST.CDS.1653, Psychrobacter_glaciei_A27_bc71__testmultiplegenomes.RAST.CDS.1654, Psychrobacter_glaciei_A27_bc71__testmultiplegenomes.RAST.CDS.2895, Psychrobacter_glaciei_A27_bc71__testmultiplegenomes.RAST.CDS.188, Psychrobacter_glaciei_A27_bc71__testmultiplegenomes.RAST.CDS.189, Psychrobacter_glaciei_A27_bc71__testmultiplegenomes.RAST.CDS.611, Psychrobacter_glaciei_A27_bc71__testmultiplegenomes.RAST.CDS.609, Psychrobacter_glaciei_A27_bc71__testmultiplegenomes.RAST.CDS.610, Psychrobacter_glaciei_A27_bc71__testmultiplegenomes.RAST.CDS.608, Psychrobacter_glaciei_A27_bc71__testmultiplegenomes.RAST.CDS.590, Psychrobacter_glaciei_A27_bc71__testmultiplegenomes.RAST.CDS.1699, Psychrobacter_glaciei_A27_bc71__testmultiplegenomes.RAST.CDS.1698, Psychrobacter_glaciei_A27_bc71__testmultiplegenomes.RAST.CDS.1700, Psychrobacter_glaciei_A27_bc71__testmultiplegenomes.RAST.CDS.2145, Psychrobacter_glaciei_A27_bc71__testmultiplegenomes.RAST.CDS.1828, Psychrobacter_glaciei_A27_bc71__testmultiplegenomes.RAST.CDS.1827, Psychrobacter_glaciei_A27_bc71__testmultiplegenomes.RAST.CDS.1830, Psychrobacter_glaciei_A27_bc71__testmultiplegenomes.RAST.CDS.1829, Psychrobacter_glaciei_A27_bc71__testmultiplegenomes.RAST.CDS.1826, Psychrobacter_glaciei_A27_bc71__testmultiplegenomes.RAST.CDS.1278, Psychrobacter_glaciei_A27_bc71__testmultiplegenomes.RAST.CDS.1025, Psychrobacter_glaciei_A27_bc71__testmultiplegenomes.RAST.CDS.2413, Psychrobacter_glaciei_A27_bc71__testmultiplegenomes.RAST.CDS.1991, Psychrobacter_glaciei_A27_bc71__testmultiplegenomes.RAST.CDS.2097, Psychrobacter_glaciei_A27_bc71__testmultiplegenomes.RAST.CDS.2098, Psychrobacter_glaciei_A27_bc71__testmultiplegenomes.RAST.CDS.1557, Psychrobacter_glaciei_A27_bc71__testmultiplegenomes.RAST.CDS.84, Psychrobacter_glaciei_A27_bc71__testmultiplegenomes.RAST.CDS.1419, Psychrobacter_glaciei_A27_bc71__testmultiplegenomes.RAST.CDS.497, Psychrobacter_glaciei_A27_bc71__testmultiplegenomes.RAST.CDS.1902, Psychrobacter_glaciei_A27_bc71__testmultiplegenomes.RAST.CDS.21, Psychrobacter_glaciei_A27_bc71__testmultiplegenomes.RAST.CDS.2515, Psychrobacter_glaciei_A27_bc71__testmultiplegenomes.RAST.CDS.2516, Psychrobacter_glaciei_A27_bc71__testmultiplegenomes.RAST.CDS.2517, Psychrobacter_glaciei_A27_bc71__testmultiplegenomes.RAST.CDS.2518